# Purine metabolism - Mycobacteroides abscessus subsp. massiliense CCUG 48898 = JCM 15300
KEGG pathway mabl00230
Organism: Mycobacteroides abscessus subsp. massiliense CCUG 48898 = JCM 15300 (Prokaryotes > Bacteria > Actinomycetota > Mycobacteroides)
Projected from a reference pathway through KEGG orthologs, so not all of it need apply to this organism.
Class: Metabolism > Nucleotide metabolism

[De novo purine biosynthesis, PRPP + glutamine => IMP (module M00048, complete in this genome)]
(1) 5-Phospho-alpha-D-ribose 1-diphosphate + L-Glutamine => 5-Phosphoribosylamine. 5-Phosphoribosylamine + Diphosphate + L-Glutamate <=> L-Glutamine + 5-Phospho-alpha-D-ribose 1-diphosphate + H2O (R01072, EC 2.4.2.14). Catalysed by amidophosphoribosyltransferase: MMASJCM_0703.
(2) 5-Phosphoribosylamine => 5'-Phosphoribosylglycinamide. ATP + 5-Phosphoribosylamine + Glycine <=> ADP + Orthophosphate + 5'-Phosphoribosylglycinamide (R04144, EC 6.3.4.13). Catalysed by phosphoribosylamine---glycine ligase: MMASJCM_0674.
(3) 5'-Phosphoribosylglycinamide => 5'-Phosphoribosyl-N-formylglycinamide. 10-Formyltetrahydrofolate + 5'-Phosphoribosylglycinamide <=> Tetrahydrofolate + 5'-Phosphoribosyl-N-formylglycinamide (R04325, EC 2.1.2.2). Catalysed by phosphoribosylglycinamide formyltransferase 1: MMASJCM_1087. Alternatively: Formate + ATP + 5'-Phosphoribosylglycinamide <=> ADP + Orthophosphate + 5'-Phosphoribosyl-N-formylglycinamide (R06974, EC 6.3.1.21). Catalysed by phosphoribosylglycinamide formyltransferase 2: MMASJCM_1217, MMASJCM_4332.
(4) 5'-Phosphoribosyl-N-formylglycinamide => 2-(Formamido)-N1-(5'-phosphoribosyl)acetamidine. ATP + 5'-Phosphoribosyl-N-formylglycinamide + L-Glutamine + H2O <=> ADP + Orthophosphate + 2-(Formamido)-N1-(5'-phosphoribosyl)acetamidine + L-Glutamate (R04463, EC 6.3.5.3). Catalysed by phosphoribosylformylglycinamidine synthase subunit PurS: MMASJCM_0689; phosphoribosylformylglycinamidine synthase subunit PurQ / glutaminase: MMASJCM_0690; phosphoribosylformylglycinamidine synthase subunit PurL: MMASJCM_0697.
(5) 2-(Formamido)-N1-(5'-phosphoribosyl)acetamidine => Aminoimidazole ribotide. ATP + 2-(Formamido)-N1-(5'-phosphoribosyl)acetamidine <=> ADP + Orthophosphate + Aminoimidazole ribotide (R04208, EC 6.3.3.1). Catalysed by phosphoribosylformylglycinamidine cyclo-ligase: MMASJCM_0718.
(6) Aminoimidazole ribotide => 5-Carboxyamino-1-(5-phospho-D-ribosyl)imidazole. ATP + Aminoimidazole ribotide + HCO3- <=> ADP + Orthophosphate + 5-Carboxyamino-1-(5-phospho-D-ribosyl)imidazole (R07404, EC 6.3.4.18). Catalysed by 5-(carboxyamino)imidazole ribonucleotide synthase: MMASJCM_3616.
(7) 5-Carboxyamino-1-(5-phospho-D-ribosyl)imidazole <=> 1-(5-Phospho-D-ribosyl)-5-amino-4-imidazolecarboxylate (R07405, EC 5.4.99.18). Catalysed by 5-(carboxyamino)imidazole ribonucleotide mutase: MMASJCM_3615.
(8) 1-(5-Phospho-D-ribosyl)-5-amino-4-imidazolecarboxylate <=> 1-(5'-Phosphoribosyl)-5-amino-4-(N-succinocarboxamide)-imidazole. ATP + 1-(5-Phospho-D-ribosyl)-5-amino-4-imidazolecarboxylate + L-Aspartate <=> ADP + Orthophosphate + 1-(5'-Phosphoribosyl)-5-amino-4-(N-succinocarboxamide)-imidazole (R04591, EC 6.3.2.6). Catalysed by phosphoribosylaminoimidazole-succinocarboxamide synthase: MMASJCM_0681.
(9) 1-(5'-Phosphoribosyl)-5-amino-4-(N-succinocarboxamide)-imidazole <=> 1-(5'-Phosphoribosyl)-5-amino-4-imidazolecarboxamide. 1-(5'-Phosphoribosyl)-5-amino-4-(N-succinocarboxamide)-imidazole <=> Fumarate + 1-(5'-Phosphoribosyl)-5-amino-4-imidazolecarboxamide (R04559, EC 4.3.2.2). Catalysed by adenylosuccinate lyase: MMASJCM_0679.
(10) 1-(5'-Phosphoribosyl)-5-amino-4-imidazolecarboxamide => 1-(5'-Phosphoribosyl)-5-formamido-4-imidazolecarboxamide. 10-Formyltetrahydrofolate + 1-(5'-Phosphoribosyl)-5-amino-4-imidazolecarboxamide <=> Tetrahydrofolate + 1-(5'-Phosphoribosyl)-5-formamido-4-imidazolecarboxamide (R04560, EC 2.1.2.3). Catalysed by phosphoribosylaminoimidazolecarboxamide formyltransferase / IMP cyclohydrolase: MMASJCM_1088.
(11) 1-(5'-Phosphoribosyl)-5-formamido-4-imidazolecarboxamide <=> IMP. IMP + H2O <=> 1-(5'-Phosphoribosyl)-5-formamido-4-imidazolecarboxamide (R01127, EC 3.5.4.10). Catalysed by phosphoribosylaminoimidazolecarboxamide formyltransferase / IMP cyclohydrolase: MMASJCM_1088.

[Guanine ribonucleotide biosynthesis, IMP => GDP,GTP (module M00050, complete in this genome)]
(1) IMP => Xanthosine 5'-phosphate. IMP + NAD+ + H2O <=> Xanthosine 5'-phosphate + NADH + H+ (R01130, EC 1.1.1.205). Catalysed by IMP dehydrogenase: MMASJCM_3720, MMASJCM_3721.
(2) Xanthosine 5'-phosphate => GMP. ATP + Xanthosine 5'-phosphate + Ammonia <=> AMP + Diphosphate + GMP (R01230, EC 6.3.5.2). Catalysed by GMP synthase (glutamine-hydrolysing): MMASJCM_3718. Alternatively: ATP + Xanthosine 5'-phosphate + L-Glutamine + H2O <=> AMP + Diphosphate + GMP + L-Glutamate (R01231, EC 6.3.5.2). Catalysed by GMP synthase (glutamine-hydrolysing): MMASJCM_3718.
(3) GMP <=> GDP. ATP + GMP <=> ADP + GDP (R00332, EC 2.7.4.8). Catalysed by guanylate kinase: MMASJCM_2782.
(4) GDP <=> GTP. ATP + GDP <=> ADP + GTP (R00330, EC 2.7.4.6). Catalysed by nucleoside-diphosphate kinase: MMASJCM_1630.

[Adenine ribonucleotide biosynthesis, IMP => ADP,ATP (module M00049, complete in this genome)]
(1) IMP => N6-(1,2-Dicarboxyethyl)-AMP. GTP + IMP + L-Aspartate <=> GDP + Orthophosphate + N6-(1,2-Dicarboxyethyl)-AMP (R01135, EC 6.3.4.4). Catalysed by adenylosuccinate synthase: MMASJCM_4348.
(2) N6-(1,2-Dicarboxyethyl)-AMP => AMP. N6-(1,2-Dicarboxyethyl)-AMP <=> Fumarate + AMP (R01083, EC 4.3.2.2). Catalysed by adenylosuccinate lyase: MMASJCM_0679.
(3) AMP <=> ADP. ATP + AMP <=> 2 ADP (R00127, EC 2.7.4.3). Catalysed by adenylate kinase: MMASJCM_3798.
(4) ADP <=> ATP. ATP + NDP <=> ADP + Nucleoside triphosphate (R00331, EC 2.7.4.6). Catalysed by nucleoside-diphosphate kinase: MMASJCM_1630.

[Deoxyribonucleotide biosynthesis, ADP/GDP/CDP/UDP => dATP/dGTP/dCTP/dUTP (module M00053, complete in this genome)]
(1) ADP => dADP. dADP + Thioredoxin disulfide + H2O <=> Thioredoxin + ADP (R02017, EC 1.17.4.1). Catalysed by ribonucleoside-diphosphate reductase alpha chain: MMASJCM_3421; ribonucleoside-diphosphate reductase beta chain: MMASJCM_3404, MMASJCM_4090.
(2) dADP <=> dATP. ATP + dADP <=> ADP + dATP (R01137, EC 2.7.4.6). Catalysed by nucleoside-diphosphate kinase: MMASJCM_1630.
(3) New starting compound: GDP => dGDP. dGDP + Thioredoxin disulfide + H2O <=> GDP + Thioredoxin (R02019, EC 1.17.4.1). Catalysed by ribonucleoside-diphosphate reductase alpha chain: MMASJCM_3421; ribonucleoside-diphosphate reductase beta chain: MMASJCM_3404, MMASJCM_4090.
(4) dGDP <=> dGTP. ATP + dGDP <=> ADP + dGTP (R01857, EC 2.7.4.6). Catalysed by nucleoside-diphosphate kinase: MMASJCM_1630.
(5) New starting compound: CDP => dCDP. dCDP + Thioredoxin disulfide + H2O <=> Thioredoxin + CDP (R02024, EC 1.17.4.1). Catalysed by ribonucleoside-diphosphate reductase alpha chain: MMASJCM_3421; ribonucleoside-diphosphate reductase beta chain: MMASJCM_3404, MMASJCM_4090.
(6) dCDP => dCTP. ATP + dCDP <=> ADP + dCTP (R02326, EC 2.7.4.6). Catalysed by nucleoside-diphosphate kinase: MMASJCM_1630.
(7) New starting compound: UDP => dUDP. dUDP + Thioredoxin disulfide + H2O <=> Thioredoxin + UDP (R02018, EC 1.17.4.1). Catalysed by ribonucleoside-diphosphate reductase alpha chain: MMASJCM_3421; ribonucleoside-diphosphate reductase beta chain: MMASJCM_3404, MMASJCM_4090.
(8) dUDP => dUTP. ATP + dUDP <=> ADP + dUTP (R02331, EC 2.7.4.6). Catalysed by nucleoside-diphosphate kinase: MMASJCM_1630.

[Purine degradation, xanthine => urea (module M00546, partly present)]
(1) Xanthine => Urate. Reaction R02103 or R02107. No gene is listed for this step.
(2) Urate => 5-Hydroxyisourate. Urate + Oxygen + H2O <=> 5-Hydroxyisourate + Hydrogen peroxide (R02106, EC 1.7.3.3). Catalysed by urate oxidase: MMASJCM_2938.
(3) 5-Hydroxyisourate => 5-Hydroxy-2-oxo-4-ureido-2,5-dihydro-1H-imidazole-5-carboxylate. 5-Hydroxyisourate + H2O <=> 5-Hydroxy-2-oxo-4-ureido-2,5-dihydro-1H-imidazole-5-carboxylate (R06601, EC 3.5.2.17). Catalysed by 5-hydroxyisourate hydrolase: MMASJCM_2939.
(4) 5-Hydroxy-2-oxo-4-ureido-2,5-dihydro-1H-imidazole-5-carboxylate => (S)-Allantoin. 5-Hydroxy-2-oxo-4-ureido-2,5-dihydro-1H-imidazole-5-carboxylate <=> (S)-Allantoin + CO2 (R06604, EC 4.1.1.97). Catalysed by 2-oxo-4-hydroxy-4-carboxy-5-ureidoimidazoline decarboxylase: MMASJCM_0502, MMASJCM_2940.
(5) (S)-Allantoin <=> Allantoate. (S)-Allantoin + H2O <=> Allantoate (R02425, EC 3.5.2.5). Catalysed by allantoinase: MMASJCM_2944.
(6) Allantoate <=> Urea. Allantoate + H2O <=> (S)-Ureidoglycolate + Urea (R02422, EC 3.5.3.4). Catalysed by allantoicase: MMASJCM_2949.

[Guanine ribonucleotide degradation, GMP => Urate (module M00959, partly present)]
(1) GMP => Guanosine. Reaction R01227. No gene is listed for this step.
(2) Guanosine <=> Guanine. Guanosine + Orthophosphate <=> Guanine + alpha-D-Ribose 1-phosphate (R02147, EC 2.4.2.1). Catalysed by purine-nucleoside phosphorylase: MMASJCM_3661; purine-nucleoside/S-methyl-5'-thioadenosine phosphorylase / adenosine deaminase: MMASJCM_2024.
(3) Guanine => Xanthine. Guanine + H2O <=> Xanthine + Ammonia (R01676, EC 3.5.4.3). Catalysed by guanine deaminase: MMASJCM_2937.
(4) Xanthine => Urate. Reaction R02103 or R02107. No gene is listed for this step.

[Further reactions]
- Adenosine => Inosine. Adenosine + H2O <=> Inosine + Ammonia (R01560, EC 3.5.4.4). Catalysed by adenosine deaminase: MMASJCM_3671; purine-nucleoside/S-methyl-5'-thioadenosine phosphorylase / adenosine deaminase: MMASJCM_2024.
- Inosine <=> Hypoxanthine. Inosine + Orthophosphate <=> Hypoxanthine + alpha-D-Ribose 1-phosphate (R01863, EC 2.4.2.1). Catalysed by purine-nucleoside phosphorylase: MMASJCM_3661; purine-nucleoside/S-methyl-5'-thioadenosine phosphorylase / adenosine deaminase: MMASJCM_2024.
- D-Ribose 5-phosphate => 5-Phospho-alpha-D-ribose 1-diphosphate. ATP + D-Ribose 5-phosphate <=> AMP + 5-Phospho-alpha-D-ribose 1-diphosphate (R01049, EC 2.7.6.1). Catalysed by ribose-phosphate pyrophosphokinase: MMASJCM_0955, MMASJCM_1157.
- 1-(5'-Phosphoribosyl)-5-amino-4-imidazolecarboxamide <=> 5-Amino-4-imidazolecarboxyamide. 1-(5'-Phosphoribosyl)-5-amino-4-imidazolecarboxamide + Diphosphate <=> 5-Amino-4-imidazolecarboxyamide + 5-Phospho-alpha-D-ribose 1-diphosphate (R04378, EC 2.4.2.7). Catalysed by adenine phosphoribosyltransferase: MMASJCM_2836.
- Hypoxanthine => IMP. IMP + Diphosphate <=> Hypoxanthine + 5-Phospho-alpha-D-ribose 1-diphosphate (R01132, EC 2.4.2.8). Catalysed by hypoxanthine phosphoribosyltransferase: MMASJCM_0510.
- Adenine <=> Deoxyadenosine. Deoxyadenosine + Orthophosphate <=> Adenine + 2-Deoxy-D-ribose 1-phosphate (R02557, EC 2.4.2.1). Catalysed by purine-nucleoside phosphorylase: MMASJCM_3661.
- dAMP <=> dADP. ATP + dAMP <=> ADP + dADP (R01547, EC 2.7.4.3). Catalysed by adenylate kinase: MMASJCM_3798.
- Deoxyadenosine => Deoxyinosine. Deoxyadenosine + H2O <=> Deoxyinosine + Ammonia (R02556, EC 3.5.4.4). Catalysed by adenosine deaminase: MMASJCM_3671.
- Deoxyinosine <=> Hypoxanthine. Deoxyinosine + Orthophosphate <=> Hypoxanthine + 2-Deoxy-D-ribose 1-phosphate (R02748, EC 2.4.2.1). Catalysed by purine-nucleoside phosphorylase: MMASJCM_3661.
- AMP <=> Adenine. AMP + Diphosphate <=> Adenine + 5-Phospho-alpha-D-ribose 1-diphosphate (R00190, EC 2.4.2.7). Catalysed by adenine phosphoribosyltransferase: MMASJCM_2836.
- Inosine => Hypoxanthine. Inosine + H2O <=> Hypoxanthine + D-Ribose (R01770, EC 3.2.2.1). Catalysed by purine nucleosidase: MMASJCM_3711.
- Adenosine <=> AMP. ATP + Adenosine <=> ADP + AMP (R00185, EC 2.7.1.20). Catalysed by adenosine kinase: MMASJCM_1973.
- Adenosine => Adenine. Adenosine + H2O <=> Adenine + D-Ribose (R01245, EC 3.2.2.1). Catalysed by purine nucleosidase: MMASJCM_3711.
- Adenosine <=> Adenine. Adenosine + Orthophosphate <=> Adenine + alpha-D-Ribose 1-phosphate (R01561, EC 2.4.2.1). Catalysed by purine-nucleoside phosphorylase: MMASJCM_3661; purine-nucleoside/S-methyl-5'-thioadenosine phosphorylase / adenosine deaminase: MMASJCM_2024.
- Xanthine => Xanthosine 5'-phosphate. Xanthosine 5'-phosphate + Diphosphate <=> Xanthine + 5-Phospho-alpha-D-ribose 1-diphosphate (R02142, EC 2.4.2.8). Catalysed by hypoxanthine phosphoribosyltransferase: MMASJCM_0510.
- Xanthosine => Xanthine. Xanthosine + H2O <=> Xanthine + D-Ribose (R02143, EC 3.2.2.1). Catalysed by purine nucleosidase: MMASJCM_3711.
- Xanthosine <=> Xanthine. Xanthosine + Orthophosphate <=> Xanthine + alpha-D-Ribose 1-phosphate (R02297, EC 2.4.2.1). Catalysed by purine-nucleoside phosphorylase: MMASJCM_3661.
- (S)-Allantoin <=> (R)(-)-Allantoin (R03925, EC 5.1.99.3). Catalysed by allantoin racemase: MMASJCM_2943.
- Urea => HCO3- + Ammonia. Urea + 2 H2O <=> HCO3- + 2 Ammonia (R13420, EC 3.5.1.5). Catalysed by urease subunit alpha: MMASJCM_2367; urease subunit beta: MMASJCM_2366; urease subunit gamma: MMASJCM_2365.
- ADP => P1,P4-Bis(5'-adenosyl)tetraphosphate. ADP + ATP <=> Orthophosphate + P1,P4-Bis(5'-adenosyl)tetraphosphate (R00126, EC 2.7.7.53). Catalysed by ATP adenylyltransferase: MMASJCM_2855.
- ATP => AMP. ATP + H2O <=> AMP + Diphosphate (R00087, EC 3.6.1.9). Catalysed by nucleoside triphosphate diphosphatase: MMASJCM_1168.
- ATP => 3',5'-Cyclic AMP. ATP <=> 3',5'-Cyclic AMP + Diphosphate (R00089, EC 4.6.1.1). Catalysed by adenylate cyclase: MMASJCM_0477, MMASJCM_4578, MMASJCM_4831.
- GMP => IMP. IMP + Ammonia + NADP+ <=> GMP + NADPH + H+ (R01134, EC 1.7.1.7). Catalysed by GMP reductase: MMASJCM_2352.
- Guanosine => Guanine. Guanosine + H2O <=> Guanine + D-Ribose (R01677, EC 3.2.2.1). Catalysed by purine nucleosidase: MMASJCM_3711.
- Guanine => GMP. GMP + Diphosphate <=> Guanine + 5-Phospho-alpha-D-ribose 1-diphosphate (R01229, EC 2.4.2.8). Catalysed by hypoxanthine phosphoribosyltransferase: MMASJCM_0510.
- dGTP => dGMP. dGTP + H2O <=> dGMP + Diphosphate (R01855, EC 3.6.1.-). Catalysed by XTP/dITP diphosphohydrolase: MMASJCM_1504.
- dGMP <=> dGDP. ATP + dGMP <=> ADP + dGDP (R02090, EC 2.7.4.8). Catalysed by guanylate kinase: MMASJCM_2782.
- N6-Succino-2-amino-2'-deoxyadenylate => dZMP. N6-Succino-2-amino-2'-deoxyadenylate <=> dZMP + Fumarate (R12851, EC 4.3.2.2). Catalysed by adenylosuccinate lyase: MMASJCM_0679.
- dZMP => dZDP. dZMP + ATP <=> dZDP + ADP (R12852, EC 2.7.4.8). Catalysed by guanylate kinase: MMASJCM_2782.
- dZDP => dZTP. dZDP + ATP <=> dZTP + ADP (R12853, EC 2.7.4.6). Catalysed by nucleoside-diphosphate kinase: MMASJCM_1630.
- Deoxyguanosine <=> Guanine. Deoxyguanosine + Orthophosphate <=> Guanine + 2-Deoxy-D-ribose 1-phosphate (R01969, EC 2.4.2.1). Catalysed by purine-nucleoside phosphorylase: MMASJCM_3661.
- dGTP => Deoxyguanosine. dGTP + H2O <=> Deoxyguanosine + Triphosphate (R01856, EC 3.1.5.1). Catalysed by dGTPase: MMASJCM_1731.
- GTP => GMP. GTP + H2O <=> GMP + Diphosphate (R00426, EC 3.6.1.9). Catalysed by nucleoside triphosphate diphosphatase: MMASJCM_1168.
- GTP => Guanosine 3'-diphosphate 5'-triphosphate. ATP + GTP <=> AMP + Guanosine 3'-diphosphate 5'-triphosphate (R00429, EC 2.7.6.5). Catalysed by GTP diphosphokinase / guanosine-3',5'-bis(diphosphate) 3'-diphosphatase: MMASJCM_2835.
- Guanosine 3'-diphosphate 5'-triphosphate <=> Guanosine 3',5'-bis(diphosphate). Guanosine 3'-diphosphate 5'-triphosphate + H2O <=> Guanosine 3',5'-bis(diphosphate) + Orthophosphate (R03409, EC 3.6.1.11, 3.6.1.40). Catalysed by exopolyphosphatase / guanosine-5'-triphosphate,3'-diphosphate pyrophosphatase: MMASJCM_1178, MMASJCM_4096.
- Guanosine 3',5'-bis(diphosphate) <=> GDP. Guanosine 3',5'-bis(diphosphate) + H2O <=> GDP + Diphosphate (R00336, EC 3.1.7.2). Catalysed by GTP diphosphokinase / guanosine-3',5'-bis(diphosphate) 3'-diphosphatase: MMASJCM_2835.
- GTP => 3',5'-Cyclic GMP. GTP <=> 3',5'-Cyclic GMP + Diphosphate (R00434, EC 4.6.1.1). Catalysed by adenylate cyclase: MMASJCM_0477, MMASJCM_4578, MMASJCM_4831.
- IDP <=> ITP. ATP + IDP <=> ADP + ITP (R00722, EC 2.7.4.6). Catalysed by nucleoside-diphosphate kinase: MMASJCM_1630.
- ITP => IMP. ITP + H2O <=> IMP + Diphosphate (R00720, EC 3.6.1.66). Catalysed by XTP/dITP diphosphohydrolase: MMASJCM_1504; nucleoside triphosphate diphosphatase: MMASJCM_1168.
- alpha-D-Ribose 1-phosphate <=> D-Ribose 5-phosphate (R01057, EC 5.4.2.2). Catalysed by phosphoglucomutase: MMASJCM_3458.
- XTP => Xanthosine 5'-phosphate. XTP + H2O <=> Xanthosine 5'-phosphate + Diphosphate (R02720, EC 3.6.1.66). Catalysed by XTP/dITP diphosphohydrolase: MMASJCM_1504.
- dIDP <=> dITP. ATP + dIDP <=> ADP + dITP (R03530, EC 2.7.4.6). Catalysed by nucleoside-diphosphate kinase: MMASJCM_1630.
- dITP => 2'-Deoxyinosine 5'-phosphate. dITP + H2O <=> 2'-Deoxyinosine 5'-phosphate + Diphosphate (R03531, EC 3.6.1.66). Catalysed by XTP/dITP diphosphohydrolase: MMASJCM_1504.
- Sulfate => Adenylyl sulfate. ATP + Sulfate <=> Diphosphate + Adenylyl sulfate (R00529, EC 2.7.7.4). Catalysed by bifunctional enzyme CysN/CysC: MMASJCM_1564, MMASJCM_4268; sulfate adenylyltransferase subunit 1: MMASJCM_1682; sulfate adenylyltransferase subunit 2: MMASJCM_1565, MMASJCM_1683, MMASJCM_4267.
- Adenylyl sulfate => 3'-Phosphoadenylyl sulfate. ATP + Adenylyl sulfate <=> ADP + 3'-Phosphoadenylyl sulfate (R00509, EC 2.7.1.25). Catalysed by bifunctional enzyme CysN/CysC: MMASJCM_1564, MMASJCM_4268.
- Adenylyl sulfate => P1,P4-Bis(5'-adenosyl)tetraphosphate. Adenylyl sulfate + ATP <=> Sulfate + P1,P4-Bis(5'-adenosyl)tetraphosphate (R01618, EC 2.7.7.53). Catalysed by ATP adenylyltransferase: MMASJCM_2855.

[Modules complete in this genome]
- De novo purine biosynthesis, PRPP + glutamine => IMP (M00048)
- Adenine ribonucleotide biosynthesis, IMP => ADP,ATP (M00049)
- Guanine ribonucleotide biosynthesis, IMP => GDP,GTP (M00050)
- Deoxyribonucleotide biosynthesis, ADP/GDP/CDP/UDP => dATP/dGTP/dCTP/dUTP (M00053)
- PRPP biosynthesis, ribose-5P => PRPP (M00005)
